Organism: Paenibacillus pasadenensis. Proteins placed by automatic annotation (unreviewed entries).

Sub-pathway: CTP from cytidine
Step 1 of 3: uridine/cytidine kinase (EC 2.7.1.48). Genes: udk (B8V81_0653, A0A2N5NBL7)
  cytidine + ATP = CMP + ADP + H(+) [RHEA:24674]
  uridine + ATP = UMP + ADP + H(+) [RHEA:16825]

Pathway: CTP biosynthesis via salvage pathway (pyrimidine metabolism) in Paenibacillus pasadenensis.
